Homologous recombination - Silene latifolia (white campion)
KEGG pathway slaf03440
Organism: Silene latifolia (white campion) (Eukaryotes > Plants > Eudicots > Pink family)
Derived from the reference map by orthology, which does not show that the pathway is active here.
Only part of this genome's gene assignments is listed here.
Class: Genetic Information Processing > Replication and repair

Interactions and regulation (reference wiring, genes placed by orthology)
* Key: -> activation, -| inhibition, => induced expression, =| repressed expression, --- binding, -+- dissociation, ..> indirect effect, -/- lost interaction, ... state change.
* 141638905 [RAD50] --- 141617342 [MRE11]
* 141638905 [RAD50] is linked to 141599044 [NBN] (relation type not given)
* 141612118 [BABAM] --- 141597039 [BRE]; 141648071 [BRCC3]

Genes
* 141647466: cyclin-dependent kinase 2 [K02206; EC 2.7.11.22]
* 141606125: DNA replication licensing factor MCM5 [K02209; EC 5.6.2.3]
* 141652457: DNA replication licensing factor MCM7 [K02210; EC 5.6.2.3]
* 141599344: DNA replication licensing factor MCM4 [K02212; EC 5.6.2.3]
* 141642196: DNA polymerase delta subunit 2 [K02328]
* 141657296: DNA polymerase I [K02335; EC 2.7.7.7]
* 141592686: DNA replication licensing factor MCM2 [K02540; EC 5.6.2.3]
* 141592219: DNA replication licensing factor MCM6 [K02542; EC 5.6.2.3]
* 141593175: cell cycle checkpoint protein [K02830; EC 3.1.11.2]
* 141601584: single-strand DNA-binding protein [K03111]
* 141657545: DNA topoisomerase 3-alpha [K03165; EC 5.6.2.1]
* 141619352: DNA polymerase delta subunit 4 [K03505]
* 141657476: recombination protein RecA [K03553]
* 141656323: ATP-dependent DNA helicase RecQ [K03654; EC 5.6.2.4]
* 141598983: ATP-dependent DNA helicase RecG [K03655; EC 5.6.2.4]
* 141605817: DNA repair protein RAD51 [K04482]
* 141652617: serine-protein kinase ATM [K04728; EC 2.7.11.1]
* 141648253: serine/threonine-protein kinase ATR [K06640; EC 2.7.11.1]
* 141653252: replication protein A 70 kDa DNA-binding subunit B [K07466]
* 141611790: crossover junction endonuclease MUS81 [K08991; EC 3.1.22.-]
* 141618798: replication factor A3 [K10740]
* 141605263: DNA replication ATP-dependent helicase/nuclease Dna2 [K10742; EC 5.6.2.3, 3.1.-.-]
* 141617342: double-strand break repair protein MRE11-like isoform X1 [K10865]
* 141638905: DNA repair protein RAD50 [K10866; EC 3.6.-.-]
* 141599044: nibrin [K10867]
* 141599961: RAD51-like protein 1 [K10869]
* 141596616: RAD51-like protein 2 [K10870]
* 141591429: RAD51-like protein 3 [K10871]
* 141591199: DNA-repair protein XRCC3 [K10880]
* 141652636: 26 proteasome complex subunit DSS1 [K10881]
* 141596946: fanconi anemia group M protein [K10896]
* 141597131: ATP-dependent DNA helicase Q-like 3 [K10901; EC 5.6.2.4]
* 141643665: HUS1 checkpoint protein [K10903]
* 141602057: RecQ-mediated genome instability protein 1 [K10990]
* 141647349: cell cycle checkpoint control protein RAD9A [K10994; EC 3.1.11.2]
* 141617240: histone H2A.6-like [K11251]
* 141622219: histone H2AX-like [K11251]
* 141656462: putative histone H2A.1 [K11251]
* 141595890: sister chromatid cohesion protein PDS5 [K11267]
* 141648071: BRCA1/BRCA2-containing complex subunit 3 [K11864; EC 3.4.19.-]
* 141597039: BRCA1-A complex subunit BRE [K12173]
* 141586041: flap endonuclease GEN-like 1 isoform X1 [K15338; EC 3.1.-.-]
* 141618045: single-strand DNA endonuclease 1 isoform X1 [K15338; EC 3.1.-.-]
* 141655995: RecQ-mediated genome instability protein 2 [K15365]
* 141612118: BRISC and BRCA1-A complex member 1 [K20776]
* 141599233: fidgetin-like protein 1 [K22766; EC 5.6.2.-]
* 141615294: non-structural maintenance of chromosomes element 1 [K22817; EC 2.3.2.27]
* 141592635: zinc finger SWIM domain-containing protein 7 [K25770]
